AGORA2 Collinsella aerofaciens ERR2230102: genome-scale metabolic model of Collinsella aerofaciens ERR2230102 (version 2.01)
AGORA2 reconstructs the metabolism of human-associated microbes: drafts from KBase/ModelSEED refined with the DEMETER pipeline (Heinken et al. 2023, PMID 36658342).

The model has 931 reactions, 854 metabolites and 533 genes. Metabolites by compartment: cytosol 741, extracellular space 113.

Subsystems (reactions, genes):
- Exchange/demand reaction: 124, 104
- Transport, extracellular: 120, 88
- Glycerophospholipid metabolism: 98, 15
- Fatty acid synthesis: 92, 7
- Nucleotide interconversion: 40, 18
- Cell wall biosynthesis: 37, 21
- Glycolysis/gluconeogenesis: 26, 24
- Vitamin B12 metabolism: 24, 10
- Folate metabolism: 21, 11
- Ubiquinone and other terpenoid-quinone biosynthesis: 18, 1
- Peptide metabolism: 18, 5
- Arginine and proline metabolism: 16, 19
- Pyruvate metabolism: 16, 17
- Aminosugar metabolism: 14, 10
- Starch and sucrose metabolism: 14, 12
- NAD metabolism: 14, 9
- Terpenoid backbone biosynthesis: 13, 8
- Methionine and cysteine metabolism: 12, 12
- Pentose phosphate pathway: 12, 14
- Purine synthesis: 11, 9
- Histidine metabolism: 11, 12
- Phenylalanine metabolism: 11, 12
- Valine, leucine, and isoleucine metabolism: 10, 5
- Glycine, serine, alanine, and threonine metabolism: 10, 10
- Purine catabolism: 9, 6
- Galactose metabolism: 9, 11
- Pyrimidine synthesis: 9, 13
- CoA synthesis: 8, 7
- Thiamine metabolism: 8, 7
- Vitamin B6 metabolism: 7, 6
- Urea cycle: 7, 7
- Heme synthesis: 7, 1
- Alanine and aspartate metabolism: 6, 10
- Lysine metabolism: 6, 3
- Citric acid cycle: 6, 3
- Tryptophan metabolism: 5, 0
- Reactions with no subsystem: 5, 6
- Pyrimidine catabolism: 5, 4
- Fructose and mannose metabolism: 5, 4
- Glutamate metabolism: 5, 10
- Nucleotide salvage pathway: 4, 4
- Glutathione metabolism: 4, 5
- Beta-alanine metabolism: 3, 2
- Cholesterol metabolism: 3, 1
- Vitamin B2 metabolism: 3, 2
- Glyoxylate and dicarboxylate metabolism: 3, 5
- Propanoate metabolism: 3, 5
- Tyrosine metabolism: 3, 8
- Fatty acid oxidation: 2, 3
- tRNA Charging: 2, 1
- Plant polysaccharide degradation: 2, 3
- Biotin metabolism: 1, 2
- Benzoate degradation: 1, 1
- Tetrahydrobiopterin metabolism: 1, 1
- Miscellaneous: 1, 0
- Oxidative phosphorylation: 1, 1
- Selenoamino acid metabolism: 1, 1
- Nucleotide sugar metabolism: 1, 3
- ROS detoxification: 1, 1
- Sulfur metabolism: 1, 1
- Unassigned: 1, 1